Organism: Spirodela polyrhiza
Source: MapMan bin assignment (MapMan store resource 545)

Genes assigned to this bin (1):
- spipo4g0022900

MapMan bin: Chromatin organisation > histone chaperone activities > histone chaperone (NRP)
Identifier: 12.2.7
Parent bin: Chromatin organisation > histone chaperone activities
